Organism: Canis lupus familiaris

Receptors in cell-cell communication lists:
1. [this ligand]: listed by ConnectomeDB2025; inferred from the human pair; PMID 37542466

Ligand: MPZ